Organism: Donghicola tyrosinivorans. Proteins placed by automatic annotation (unreviewed entries).

Sub-pathway: N-formimidoyl-L-glutamate from L-histidine
Step 1 of 3: histidine ammonia-lyase (EC 4.3.1.3). Genes: hutH (CLV74_13513, A0A2T0W8N7)
  L-histidine = trans-urocanate + NH4(+) [RHEA:21232]
Step 2 of 3: urocanate hydratase (EC 4.2.1.49). Genes: hutU (CLV74_13511, A0A2T0W8P2)
  4-imidazolone-5-propanoate = trans-urocanate + H2O [RHEA:13101]
Step 3 of 3: imidazolonepropionase (EC 3.5.2.7). Genes: hutI (CLV74_13514, A0A2T0W8Q0)
  4-imidazolone-5-propanoate + H2O = N-formimidoyl-L-glutamate [RHEA:23660]

Pathway: L-histidine degradation into L-glutamate (amino-acid degradation) in Donghicola tyrosinivorans.
